Peptidoglycan biosynthesis in unclassified Ruminococcaceae (metagenomic species pangenome msp_0565)
Subsystem of Gut microbiome atlas model msp_0565, a genome-scale metabolic model of unclassified Ruminococcaceae (metagenomic species pangenome msp_0565). It holds 9 reactions.
The model file names no subsystems; reactions are grouped by the subsystem or pathway that their identifiers have in BiGG, VMH, KEGG or MetaCyc, so a group may be only a fragment of its pathway.

reaction | equation | compartment | EC | gene rule | PMID
UDP-N-acetylmuramoyl-L-alanyl-D-glutamyl-L-lysine:alanyl-D-alanine | ATP + Ala-Ala + UDP-N-acetylmuramoyl-L-alanyl-D-glutamyl-L-lysine => ADP + Phosphate + H+ + UDP-N-acetylmuramoyl-L-alanyl-D-glutamyl-L-lysyl-D-alanyl-D-alanine | cytosol | 6.3.2.10 | - | -
UDP-N-acetylmuramoyl-L-alanyl-D-glutamyl-L-lysine:alanyl-D-alanine | ATP + Ala-Ala + UDP-N-acetylmuramoyl-L-alanyl-gamma-D-glutamyl-L-lysine => ADP + Phosphate + H+ + UDPMurAc(oyl-L-Ala-D-gamma-Glu-L-Lys-D-Ala-D-Ala) | cytosol | 6.3.2.10 | - | -
UDPMurAc(oyl-L-Ala-D-gamma-Glu-L-Lys-D-Ala-D-Ala):undecaprenyl- | Undecaprenylphosphate + UDPMurAc(oyl-L-Ala-D-gamma-Glu-L-Lys-D-Ala-D-Ala) <=> UMP + MurAc(oyl-L-Ala-D-gamma-Glu-L-Lys-D-Ala-D-Ala)-diphospho- undecaprenol | cytosol | 2.7.8.13 | - | -
UDPMurAc(oyl-L-Ala-D-gamma-Glu-L-Lys-D-Ala-D-Ala):undecaprenyl- | Undecaprenylphosphate + UDP-N-acetylmuramoyl-L-alanyl-D-glutamyl-6-carboxy-L-lysyl-D-alanyl- D-alanine <=> UMP + Undecaprenyl-diphospho-N-acetylmuramoyl-L-alanyl-D-glutamyl-meso-2-6-diaminopimeloyl-D-alanyl-D-alanine | cytosol | 2.7.8.13 | - | -
UDP-N-acetylglucosamine-N-acetylmuramyl-(pentapeptide)pyrophosphoryl-undecaprenol N-acetylglucosamine transferase | UDP-N-acetylglucosamine + Undecaprenyl-diphospho-N-acetylmuramoyl-L-alanyl-D-glutamyl-meso-2-6-diaminopimeloyl-D-alanyl-D-alanine <=> UDP + Undecaprenyl-diphospho-N-acetylmuramoyl--N-acetylglucosamine-L-ala-D-glu-meso-2-6-diaminopimeloyl-D-ala-D-ala | cytosol | 2.4.1.227 | - | -
UDP-N-acetylglucosamine-N-acetylmuramyl-(pentapeptide)pyrophosphoryl-undecaprenol N-acetylglucosamine transferase | UDP-N-acetylglucosamine + MurAc(oyl-L-Ala-D-gamma-Glu-L-Lys-D-Ala-D-Ala)-diphospho- undecaprenol <=> UDP + Undecaprenyl-diphospho-N-acetylmuramoyl-(N-acetylglucosamine)-L-alanyl-gamma-D-glutamyl-L-lysyl-D-alanyl-D-alanine | cytosol | 2.4.1.227 | - | -
Undecaprenyl-diphospho-N-acetylmuramoyl-(N-acetylglucosamine)- | ATP + NH3 + Undecaprenyl-diphospho-N-acetylmuramoyl-(N-acetylglucosamine)-L-alanyl-gamma-D-glutamyl-L-lysyl-D-alanyl-D-alanine => ADP + Phosphate + H+ + Undecaprenyl-diphospho-N-acetylmuramoyl-(N-acetylglucosamine)-L-alanyl-D-isoglutaminyl-L-lysyl-D-alanyl-D-alanine | cytosol | 6.3.1.2 | - | -
ATP:undecaprenol phosphotransferase | ATP + Undecaprenol => ADP + Undecaprenylphosphate | cytosol | 2.7.1.66 | - | -
Undecaprenyl-diphosphate phosphohydrolase | H2O + Bactoprenyl diphosphate => Phosphate + H+ + Undecaprenylphosphate | cytosol | 3.6.1.27 | - | -